Glyoxylate and dicarboxylate metabolism in unclassified Lachnospiraceae (metagenomic species pangenome msp_1077)
Subsystem of Gut microbiome atlas model msp_1077, a genome-scale metabolic model of unclassified Lachnospiraceae (metagenomic species pangenome msp_1077). It holds 7 reactions.
The model file names no subsystems; reactions are grouped by the subsystem or pathway that their identifiers have in BiGG, VMH, KEGG or MetaCyc, so a group may be only a fragment of its pathway.

reaction | equation | compartment | EC | gene rule | PMID
4-Hydroxy-2-oxoglutarate glyoxylate-lyase | 4-Hydroxy-2-oxoglutarate -> Pyruvate + Glyoxalate | cytosol | 4.1.3.16, 4.1.1.3, 4.1.2.14 | - | -
Glycolate:NAD+ oxidoreductase | NADH + Glyoxalate + H+ -> NAD + Glycolate | cytosol | 1.1.1.26, 1.1.1.29 | - | -
(S)-2-Hydroxy-acid:oxygen 2-oxidoreductase | O2 + Glycolate -> H2O2 + Glyoxalate | cytosol | 1.1.3.15 | - | -
Formate:NAD+ oxidoreductase | NAD + Formate -> NADH + CO2 | cytosol | 1.2.1.2 | - | -
glycolaldehyde:NAD+ oxidoreductase | H2O + NAD + Glycolaldehyde -> NADH + 2 H+ + Glycolate | cytosol | 1.2.1.21 | - | -
2-Phosphoglycolate phosphohydrolase | H2O + 2-Phosphoglycolate -> Phosphate + H+ + Glycolate | cytosol | 3.1.3.18 | - | -
L-Glutamate:ferredoxin oxidoreductase (transaminating) | 2-Oxoglutarate + L-Glutamine + 2 H+ + 2 Reducedferredoxin -> 2 L-Glutamate + 2 Oxidizedferredoxin | cytosol | 1.4.7.1 | - | -